Organism: Candidatus Roseilinea, genome GCA_025998955.1 (Chloroflexota); 23 of 26 orthologous groups of one pathway present.

- AlaS, Alanyl-tRNA synthetase (COG0013; EC 6.1.1.7): KatS3mg053_1556 (BCX03618.1, 903 aa)
- AsnS, Aspartyl/asparaginyl-tRNA synthetase (COG0017; EC 6.1.1.22): KatS3mg053_2987 (BCX05049.1, 460 aa)
- ArgS, Arginyl-tRNA synthetase (COG0018; EC 6.1.1.19): KatS3mg053_2766 (BCX04828.1, 591 aa)
- AspS, Aspartyl-tRNA synthetase (COG0173; EC 6.1.1.12): KatS3mg053_1513 (BCX03575.1, 590 aa)
- CysS, Cysteinyl-tRNA synthetase (COG0215; EC 6.1.1.16): KatS3mg053_2718 (BCX04780.1, 485 aa)
- GatA, Asp-tRNAAsn/Glu-tRNAGln amidotransferase A subunit or related amidase (COG0154; EC 6.3.5.7): KatS3mg053_2101 (BCX04163.1, 482 aa), KatS3mg053_2967 (BCX05029.1, 442 aa), KatS3mg053_3190 (BCX05252.1, 531 aa)
- GatB, Asp-tRNAAsn/Glu-tRNAGln amidotransferase B subunit (COG0064): KatS3mg053_2671 (BCX04733.1, 494 aa)
- GatC, Asp-tRNAAsn/Glu-tRNAGln amidotransferase C subunit (COG0721): KatS3mg053_2102 (BCX04164.1, 97 aa)
- GlyS, Glycyl-tRNA synthetase beta subunit (COG0751; EC 6.1.1.14): KatS3mg053_2692 (BCX04754.1, 1004 aa)
- GlyQ, Glycyl-tRNA synthetase alpha subunit (COG0752; EC 6.1.1.14): KatS3mg053_2692 (BCX04754.1, 1004 aa)
- HisS, Histidyl-tRNA synthetase (COG0124; EC 6.1.1.21): KatS3mg053_1042 (BCX03104.1, 455 aa)
- IleS, Isoleucyl-tRNA synthetase (COG0060; EC 6.1.1.5): KatS3mg053_1893 (BCX03955.1, 1156 aa)
- LeuS, Leucyl-tRNA synthetase (COG0495; EC 6.1.1.4): KatS3mg053_0986 (BCX03048.1, 910 aa)
- LysU, Lysyl-tRNA synthetase (class II) (COG1190; EC 6.1.1.6): KatS3mg053_3423 (BCX05485.1, 523 aa)
- MetG, Methionyl-tRNA synthetase (COG0143; EC 6.1.1.10): KatS3mg053_3341 (BCX05403.1, 593 aa)
- PheS, Phenylalanyl-tRNA synthetase alpha subunit (COG0016; EC 6.1.1.20): KatS3mg053_3086 (BCX05148.1, 347 aa)
- PheT, Phenylalanyl-tRNA synthetase beta subunit (COG0072; EC 6.1.1.20): KatS3mg053_3197 (BCX05259.1, 834 aa)
- ProS, Prolyl-tRNA synthetase (COG0442; EC 6.1.1.15): KatS3mg053_2222 (BCX04284.1, 476 aa), KatS3mg053_2938 (BCX05000.1, 589 aa)
- SerS, Seryl-tRNA synthetase (COG0172; EC 6.1.1.11): KatS3mg053_3590 (BCX05652.1, 426 aa)
- TrpS, Tryptophanyl-tRNA synthetase (COG0180; EC 6.1.1.2): KatS3mg053_3539 (BCX05601.1, 337 aa)
- TyrS, Tyrosyl-tRNA synthetase (COG0162; EC 6.1.1.1): KatS3mg053_1651 (BCX03713.1, 407 aa)
- ThrS, Threonyl-tRNA synthetase (COG0441; EC 6.1.1.3): KatS3mg053_3876 (BCX05938.1, 617 aa)
- ValS, Valyl-tRNA synthetase (COG0525; EC 6.1.1.9): KatS3mg053_2827 (BCX04889.1, 938 aa)
Not found in this genome: GRS1 (COG0423), LysS (COG1384), SepRS (COG2024)

Pathway or system: Aminoacyl-tRNA synthetases.
